Xylene degradation - Arboribacterium acericorticis IAD-21
KEGG pathway aacr00622
Organism: Arboribacterium acericorticis IAD-21
Derived from the reference map by orthology, which does not show that the pathway is active here.
Only part of this genome's gene assignments is listed here.
Class: Metabolism > Xenobiotics biodegradation and metabolism

## Reactions
  4-Methylcatechol => 2-Hydroxy-5-methyl-cis,cis-muconic semialdehyde. 4-Methylcatechol + Oxygen <=> 2-Hydroxy-5-methyl-cis,cis-muconic semialdehyde (R05295, EC 1.13.11.2). Catalysed by catechol 2,3-dioxygenase: catE (IAD21_04782).
  2,3-Dihydroxytoluene => 2-Hydroxy-6-keto-2,4-heptadienoate. 2,3-Dihydroxytoluene + Oxygen <=> 2-Hydroxy-6-keto-2,4-heptadienoate (R04089, EC 1.13.11.2). Catalysed by catechol 2,3-dioxygenase: catE.
